Transport in Mycoplasma gallinarum DSM 19816
Subsystem of EMBL GEMs Mycoplasma gallinarum DSM 19816, a genome-scale metabolic model of Mycoplasma gallinarum DSM 19816. It holds 44 reactions and 6 genes.
The model file names no subsystems; reactions are grouped by the subsystem or pathway that their identifiers have in BiGG, VMH, KEGG or MetaCyc, so a group may be only a fragment of its pathway.

1. 4 aminobenzoate extracellular to cytosol
   4-Aminobenzoate [extracellular space] ⇌ 4-Aminobenzoate [cytosol]

2. AMP transport inout via proton symport
   AMP [extracellular space] + H+ [extracellular space] ⇌ AMP [cytosol] + H+ [cytosol]

3. L aspartate reversible transport via proton symport
   L-Aspartate [extracellular space] + H+ [extracellular space] ⇌ L-Aspartate [cytosol] + H+ [cytosol]

4. Calcium efflux  via ABC system, EC 3.6.3, 3.6.3.8
   ATP [cytosol] + Calcium [cytosol] + H2O [cytosol] → ADP [cytosol] + H+ [cytosol] + Phosphate [cytosol] + Calcium [extracellular space]
   Genes: WP_027332649.1

5. Calcium transport inout via proton antiporter
   Calcium [cytosol] + H+ [extracellular space] ⇌ H+ [cytosol] + Calcium [extracellular space]

6. Chloride transport via proton antiport (2:1) (periplasm)
   H+ [cytosol] + 2 Chloride [extracellular space] ⇌ 2 Chloride [cytosol] + H+ [extracellular space]

7. COAt
   Coenzyme A [extracellular space] ⇌ Coenzyme A [cytosol]

8. Copper transport via ABC system, EC 3.6.3.4
   ATP [cytosol] + H2O [cytosol] + Cu2+ [extracellular space] → ADP [cytosol] + Cu2+ [cytosol] + H+ [cytosol] + Phosphate [cytosol]

9. D-alanine transport via proton symport
   D-Alanine [extracellular space] + H+ [extracellular space] ⇌ D-Alanine [cytosol] + H+ [cytosol]

10. Dodecanoate transport via proton symport
   Dodecanoate (n-C12:0) [periplasm] + H+ [periplasm] → Dodecanoate (n-C12:0) [cytosol] + H+ [cytosol]

11. Iron (II) transport via ABC system
   ATP [cytosol] + H2O [cytosol] + Fe2+ [extracellular space] → ADP [cytosol] + Fe2+ [cytosol] + H+ [cytosol] + Phosphate [cytosol]
   Genes: WP_027332850.1

12. Ferric iron uptake, plasma membrane
   Fe3+ [extracellular space] → Fe3+ [cytosol]

13. Folate transport via proton simport
   H+ [extracellular space] + Folate [extracellular space] ⇌ H+ [cytosol] + Folate [cytosol]

14. Formate transport in via proton symport
   Formate [extracellular space] + H+ [extracellular space] → Formate [cytosol] + H+ [cytosol]

15. Galactitol transport via PEP:Pyr PTS
   Phosphoenolpyruvate [cytosol] + Galactitol [extracellular space] → Galactitol 1-phosphate [cytosol] + Pyruvate [cytosol]

16. L-glutamine transport via ABC system, EC 3.6.3.21
   ATP [cytosol] + H2O [cytosol] + L-Glutamine [extracellular space] → ADP [cytosol] + L-Glutamine [cytosol] + H+ [cytosol] + Phosphate [cytosol]

17. H2s transport (diffusion)
   Hydrogen sulfide [cytosol] → Hydrogen sulfide [extracellular space]

18. Hexadecanoate transport via proton symport
   H+ [periplasm] + Hexadecanoate (n-C16:0) [periplasm] → H+ [cytosol] + Hexadecanoate (n-C16:0) [cytosol]

19. L isoleucine reversible transport via proton symport
   H+ [extracellular space] + L-Isoleucine [extracellular space] ⇌ H+ [cytosol] + L-Isoleucine [cytosol]

20. L leucine reversible transport via proton symport
   H+ [extracellular space] + L-Leucine [extracellular space] ⇌ H+ [cytosol] + L-Leucine [cytosol]

21. L LACt3
   L-Lactate [cytosol] + H+ [extracellular space] → H+ [cytosol] + L-Lactate [extracellular space]

22. L malate reversible transport via proton symport
   H+ [extracellular space] + L-Malate [extracellular space] ⇌ H+ [cytosol] + L-Malate [cytosol]

23. MAN1P transport inout via proton symport
   H+ [extracellular space] + D-Mannose 1-phosphate [extracellular space] ⇌ H+ [cytosol] + D-Mannose 1-phosphate [cytosol]

24. MAN6P transport inout via proton symport
   H+ [extracellular space] + D-Mannose 6-phosphate [extracellular space] ⇌ H+ [cytosol] + D-Mannose 6-phosphate [cytosol]

25. Magnesium transport in/out via permease (no H+)
   Magnesium [extracellular space] → Magnesium [cytosol]
   Genes: WP_027333038.1

26. Manganese transport in via proton symport
   H+ [extracellular space] + Mn2+ [extracellular space] → H+ [cytosol] + Mn2+ [cytosol]

27. Octadecanoate transport via proton symport
   H+ [periplasm] + Octadecanoate (n-C18:0) [periplasm] → H+ [cytosol] + Octadecanoate (n-C18:0) [cytosol]

28. Octadecenoate transport via proton symport
   H+ [periplasm] + Octadecenoate (n-C18:1) [periplasm] → H+ [cytosol] + Octadecenoate (n-C18:1) [cytosol]

29. L phenylalanine reversible transport via proton symport
   H+ [extracellular space] + L-Phenylalanine [extracellular space] ⇌ H+ [cytosol] + L-Phenylalanine [cytosol]

30. Diphosphate transport in via ABC system
   ATP [cytosol] + H2O [cytosol] + Diphosphate [extracellular space] → ADP [cytosol] + H+ [cytosol] + Phosphate [cytosol] + Diphosphate [cytosol]

31. L-proline transport via ABC system
   ATP [cytosol] + H2O [cytosol] + L-Proline [extracellular space] → ADP [cytosol] + H+ [cytosol] + Phosphate [cytosol] + L-Proline [cytosol]

32. Riboflavin transport in via proton symport
   H+ [extracellular space] + Riboflavin [extracellular space] → H+ [cytosol] + Riboflavin [cytosol]

33. Sulfur diffusion
   Sulfur [extracellular space] ⇌ Sulfur [cytosol]
   Genes: none (spontaneous)

34. Thymine transport inout via proton symport
   H+ [extracellular space] + Thymine [extracellular space] ⇌ H+ [cytosol] + Thymine [cytosol]

35. L threonine reversible transport via proton symport
   H+ [extracellular space] + L-Threonine [extracellular space] ⇌ H+ [cytosol] + L-Threonine [cytosol]

36. Trehalose transport via PEP:Pyr PTS, EC 2.7.1.69
   Phosphoenolpyruvate [cytosol] + Trehalose [extracellular space] → Pyruvate [cytosol] + Alpha,alpha'-Trehalose 6-phosphate [cytosol]

37. L tryptophan reversible transport via proton symport
   H+ [extracellular space] + L-Tryptophan [extracellular space] ⇌ H+ [cytosol] + L-Tryptophan [cytosol]

38. Tetradecanoate transport via proton symport
   H+ [periplasm] + Tetradecanoate (n-C14:0) [periplasm] → H+ [cytosol] + Tetradecanoate (n-C14:0) [cytosol]

39. L tyrosine reversible transport via proton symport
   H+ [extracellular space] + L-Tyrosine [extracellular space] ⇌ H+ [cytosol] + L-Tyrosine [cytosol]

40. L valine reversible transport via proton symport
   H+ [extracellular space] + L-Valine [extracellular space] ⇌ H+ [cytosol] + L-Valine [cytosol]

41. D-xylose transport in via proton symport
   H+ [extracellular space] + D-Xylose [extracellular space] → H+ [cytosol] + D-Xylose [cytosol]

42. Zinc transport via ABC system, EC 3.6.3.5
   ATP [cytosol] + H2O [cytosol] + Zinc [extracellular space] → ADP [cytosol] + H+ [cytosol] + Phosphate [cytosol] + Zinc [cytosol]

43. Cobalt transport via ABC system
   ATP [cytosol] + H2O [cytosol] + Co2+ [extracellular space] → ADP [cytosol] + Co2+ [cytosol] + H+ [cytosol] + Phosphate [cytosol]
   Genes: WP_027332843.1 and WP_027332844.1 and WP_027332845.1

44. Cobalt (Co+2) transport via diffusion (extracellular to cytoplasm)
   Co2+ [cytosol] ⇌ Co2+ [extracellular space]